L-threonine biosynthesis in Eremothecium gossypii ATCC 10895

Class: Amino-acid biosynthesis. Proteins placed by automatic annotation (unreviewed entries).

Sub-pathway: L-threonine from L-aspartate
Step 2 of 5: aspartate-semialdehyde dehydrogenase (EC 1.2.1.11). Genes: AGOS_AGL175W (Q750W4)
  L-aspartate 4-semialdehyde + phosphate + NADP(+) = 4-phospho-L-aspartate + NADPH + H(+) [RHEA:24284]
Step 3 of 5: homoserine dehydrogenase (EC 1.1.1.3). Genes: AGOS_ABL080W (Q75DV3)
  L-homoserine + NADP(+) = L-aspartate 4-semialdehyde + NADPH + H(+) [RHEA:15761]
Step 4 of 5: homoserine kinase (EC 2.7.1.39). Genes: AGOS_ACR070W (Q75C47)
  L-homoserine + ATP = O-phospho-L-homoserine + ADP + H(+) [RHEA:13985]
